AGORA2 Lachnospiraceae nov ERR1204058: Arginine and proline metabolism
Organism: Lachnospiraceae nov ERR1204058
13 reactions and 12 genes.
Reactions are grouped by the subsystem they have in other AGORA2 strains.

- 5-Deoxyadenosine + H2O => 5-deoxyribose + Adenine in the cytoplasm. 5-deoxyadenosine nuclosidase, no gene assigned.
- N(2)-acetyl-L-ornithine + 2-Oxoglutarate <=> 2-acetamido-5-oxopentanoate + L-glutamate in the cytoplasm. acetylornithine transaminase (EC 2.6.1.11), encoded by ERR1204058.contigs.RAST.CDS.2667.
- ATP + L-glutamate => ADP + L-Glutamate 5-phosphate in the cytoplasm. glutamate 5-kinase (EC 2.7.2.11), encoded by ERR1204058.contigs.RAST.CDS.2770.
- L-Glutamate 5-phosphate + H+ + NADPH <=> L-Glutamate 5-semialdehyde + NADP+ + phosphate in the cytoplasm. Glutamate-5-semialdehyde dehydrogenase, reversible (EC 1.2.1.41), encoded by ERR1204058.contigs.RAST.CDS.2773.
- N(2)-acetyl-L-ornithine + L-glutamate <=> N-acetyl-L-glutamate(2-) + Ornithine in the cytoplasm. ornithine transacetylase (EC 2.3.1.35), encoded by ERR1204058.contigs.RAST.CDS.2665.
- N-acetyl-L-glutamate(2-) + ATP => N-acetyl-L-gamma-glutamyl phosphate(3-) + ADP in the cytoplasm. acetylglutamate kinase (EC 2.7.2.8), encoded by ERR1204058.contigs.RAST.CDS.2666.
- ATP + CO2 + Ammonium <=> ADP + Carbamoyl phosphate + 2 H+ in the cytoplasm. Carbamate kinase (EC 2.7.2.2), encoded by ERR1204058.contigs.RAST.CDS.2841.
- 2-Oxoglutarate + erythro-4-hydroxy-L-glutamate(1-) => 4-hydroxy-2-oxoglutarate(2-) + L-glutamate in the cytoplasm. L-Erythro-4-Hydroxyglutamate:2-Oxoglutarate Aminotransferase (EC 2.6.1.1), encoded by ERR1204058.contigs.RAST.CDS.3700 or ERR1204058.contigs.RAST.CDS.3357.
- 4-hydroxy-2-oxoglutarate(2-) <=> glyoxylate + Pyruvate in the cytoplasm. 2-dehydro-3-deoxy-phosphogluconate aldolase (EC 4.1.2.14), encoded by ERR1204058.contigs.RAST.CDS.3379 and ERR1204058.contigs.RAST.CDS.3379.
- 5-Methylthioadenosine + H2O => 5-Methylthio-D-ribose + Adenine in the cytoplasm. methylthioadenosine nucleosidase (EC 3.2.2.16), encoded by ERR1204058.contigs.RAST.CDS.1275 and ERR1204058.contigs.RAST.CDS.1275.
- 5-Methylthio-5-deoxy-D-ribose 1-phosphate <=> 5-Methylthio-5-deoxy-D-ribulose 1-phosphate in the cytoplasm. 5-Methylthioribose-1-Phosphate Isomerase (EC 5.3.1.23), encoded by ERR1204058.contigs.RAST.CDS.1404.
- NADP+ + L-proline <=> 1-Pyrroline-5-carboxylate + 2 H+ + NADPH in the cytoplasm. L-ProlineNADP+ 5-oxidoreductase (EC 1.5.1.2), encoded by ERR1204058.contigs.RAST.CDS.2473.
- NAD+ + L-proline => 1-Pyrroline-5-carboxylate + 2 H+ + NADH in the cytoplasm. L-ProlineNAD+ 5-Oxidoreductase (EC 1.5.1.2, 1.5.99.8), encoded by ERR1204058.contigs.RAST.CDS.2473.